# RNA biosynthesis > DNA-dependent RNA polymerase (Pol) complexes > Pol I-V shared regulatory components > subunit 4

Organism: Anthoceros agrestis
Source: MapMan bin assignment (PLAZA 5.0)

Genes assigned to this bin (2):
- AagrBONN_evm.TU.Sc2ySwM_344.4913
- AagrBONN_evm.TU.Sc2ySwM_344.663

Identifier: 15.1.6.2
Parent bin: RNA biosynthesis > DNA-dependent RNA polymerase (Pol) complexes > Pol I-V shared regulatory components
